Secondary metabolism > terpenoids > carotenoid biosynthesis > xanthophylls > violaxanthin de-epoxidase (VDE)
Sorghum bicolor, MapMan bin assignment (PLAZA 5.0)

Identifier: 9.1.6.2.2
Parent bin: Secondary metabolism > terpenoids > carotenoid biosynthesis > xanthophylls

Genes assigned to this bin (1):
- LOC8070802 (violaxanthin de-epoxidase, chloroplastic)
